Phosphatidylethanolamine biosynthesis in Aquirhabdus parva

Class: Phospholipid metabolism. Proteins placed by automatic annotation (unreviewed entries).

Sub-pathway: phosphatidylethanolamine from CDP-diacylglycerol
Step 2 of 2: phosphatidylserine decarboxylase (EC 4.1.1.65). Genes: psd (HYN46_02445, A0A345P3H6)
  a 1,2-diacyl-sn-glycero-3-phospho-L-serine + H(+) = a 1,2-diacyl-sn-glycero-3-phosphoethanolamine + CO2 [RHEA:20828]
